16bestgem Undaria pinnatifida: phosphatidylethanolamine biosynthesis II
Organism: Undaria pinnatifida
3 reactions and 13 genes.

1. ATP:ethanolamine O-phosphotransferase (ETHANOLAMINE-KINASE-RXN)
   ethanolamine + ATP → H+ + O-phosphoethanolamine + ADP  (cytosol)
   Genes: (UNPIN1217CG0030) or (UNPIN2665CG0020 and UNPIN0421CG0060 and UNPIN2665CG0010) or (UNPIN0598CG0080) or (UNPIN2940CG0020 and UNPIN1316CG0010 and UNPIN2173CG0030) or (UNPIN2665CG0010) or (UNPIN2940CG0020 and UNPIN3158CG0010 and UNPIN1316CG0010 and UNPIN2173CG0030) or (UNPIN3158CG0010 and UNPIN0598CG0080 and UNPIN2940CG0020 and UNPIN1316CG0010 and UNPIN2173CG0030) or (UNPIN0272CG0010) or (UNPIN3158CG0010)

2. CTP:ethanolamine-phosphate cytidylyltransferase (2.7.7.14-RXN)
   H+ + O-phosphoethanolamine + CTP → CDP-ethanolamine + diphosphate  (cytosol)
   Genes: UNPIN0109CG0240

3. CDP-ethanolamine:1,2-diacyl-sn-glycerol ethanolaminephosphotransferase (ETHANOLAMINEPHOSPHOTRANSFERASE-RXN)
   a 1,2-diacyl-sn-glycerol + CDP-ethanolamine → a phosphatidylethanolamine + CMP + H+  (cytosol)
   Genes: (UNPIN0373CG0160) or (UNPIN0089CG0140)

Genes: UNPIN0109CG0240, UNPIN1217CG0030, UNPIN2665CG0020, UNPIN0421CG0060, UNPIN2665CG0010, UNPIN0598CG0080, UNPIN2940CG0020, UNPIN1316CG0010, UNPIN2173CG0030, UNPIN3158CG0010, UNPIN0272CG0010, UNPIN0373CG0160, UNPIN0089CG0140